# Nutrient uptake > phosphorus assimilation > phosphate uptake > phosphate transporter (PHO1)

Organism: Medicago truncatula
Source: MapMan bin assignment (PLAZA 5.0)

Genes assigned to this bin (10):
- Medtr1g041695
- Medtr5g042150
- Medtr2g045780
- Medtr7g011280
- Medtr1g075640
- Medtr6g034015
- Medtr7g011350
- Medtr8g069955
- Medtr7g011330
- Medtr7g011310

Identifier: 25.3.2.2
Parent bin: Nutrient uptake > phosphorus assimilation > phosphate uptake
